IMP biosynthesis via de novo pathway in Trifolium medium

Class: Purine metabolism. Proteins placed by automatic annotation (unreviewed entries).

Sub-pathway: N(1)-(5-phospho-D-ribosyl)glycinamide from 5-phospho-alpha-D-ribose 1-diphosphate
Step 1 of 2: amidophosphoribosyltransferase (EC 2.4.2.14). Genes: A2U01_0005918 (A0A392MC98), A2U01_0005818 (A0A392MD49)
  5-phospho-beta-D-ribosylamine + L-glutamate + diphosphate = 5-phospho-alpha-D-ribose 1-diphosphate + L-glutamine + H2O [RHEA:14905]

Not placed at a step:
Other members. Genes: A0A392NDD8, A0A392PKC9, A0A392QRN8
